Organism: Sorghum bicolor
Source: SorghumCyc 1.0.1 (computationally predicted pathway/genome database)

Steps:
1. L-arginine => CO2 + agmatine (EC 4.1.1.19)
   enzyme: unnamed (annotated "BSUBPOLYAMSYN-PWY"), encoded by Sb10g002070.1 (SB10G002070.1)
   enzyme: unnamed (annotated "arginine catabolic process"), encoded by Sb07g010650.1 (SB07G010650.1)
2. H2O + agmatine => urea + putrescine (EC 3.5.3.11)
   enzyme: agmatinase, encoded by Sb06g001370.1 (SB06G001370.1), Sb06g000650.2 (SB06G000650.2), Sb06g000650.1 (SB06G000650.1), Sb06g000640.1 (SB06G000640.1), Sb06g000620.1 (SB06G000620.1), Sb06g000600.1 (SB06G000600.1), Sb06g000590.1 (SB06G000590.1), Sb06g000580.1 (SB06G000580.1), Sb03g000950.1 (SB03G000950.1), Sb02g002850.1 (SB02G002850.1)

Genes (12): Sb10g002070.1, Sb07g010650.1, Sb06g001370.1, Sb06g000650.2, Sb06g000650.1, Sb06g000640.1, Sb06g000620.1, Sb06g000600.1, Sb06g000590.1, Sb06g000580.1, Sb03g000950.1, Sb02g002850.1

Pathway name: putrescine biosynthesis I

Identifier: PWY-40
Pathway class: Putrescine Biosynthesis
Part of: superpathway of polyamine biosynthesis I
Linked pathways: putrescine -> spermidine biosynthesis
Expected taxonomic range: Bacteria
Evidence: computational
